Organism: Avicennia marina
Source: MapMan bin assignment (PLAZA 5.0)

Genes assigned to this bin (5):
MSTRG.16783, MSTRG.22281, MSTRG.24313, MSTRG.25130, MSTRG.27712

MapMan bin: Phytohormone action > jasmonic acid > biosynthesis > allene oxidase synthase (AOS)
Identifier: 11.7.1.3
Parent bin: Phytohormone action > jasmonic acid > biosynthesis
